Gut microbiome atlas model msp_0411: Glycine, serine and threonine metabolism
Organism: unclassified Akkermansia (metagenomic species pangenome msp_0411)
20 reactions.
The model file names no subsystems; reactions are grouped by the subsystem or pathway that their identifiers have in BiGG, VMH, KEGG or MetaCyc, so a group may be only a fragment of its pathway.

1. Succinyl-CoA:glycine C-succinyl-transferase(decarboxylating), EC 2.3.1.29, 2.3.1.37
   CoA + L-2-Amino-acetoacetate → Acetyl-CoA + Glycine  (cytosol)

2. Glycine:2-oxoglutarate aminotransferase, EC 2.6.1.4
   2-Oxoglutarate + Glycine ⇌ L-Glutamate + Glyoxalate  (cytosol)

3. L-2,4-diaminobutyrate:2-oxoglutarate 4-aminotransferase, EC 2.6.1.76
   L-Glutamate + L-Aspartate4-semialdehyde ⇌ 2-Oxoglutarate + L-2,4-Diaminobutyrate  (cytosol)

4. L-2,4-diaminobutanoate carboxy-lyase, EC 4.1.1.86
   H+ + L-2,4-Diaminobutyrate → CO2 + 1,3-Propanediamine  (cytosol)

5. L-Serine:glyoxylate aminotransferase, EC 2.6.1.45
   Glyoxalate + L-Serine ⇌ Glycine + Hydroxypyruvate  (cytosol)

6. 5,10-Methylenetetrahydrofolate:glycine hydroxymethyltransferase, EC 2.1.2.1
   H2O + Glycine + 5-10-Methylenetetrahydrofolate ⇌ L-Serine + Tetrahydrofolate  (cytosol)

7. L-serine ammonia-lyase, EC 4.2.1.13, 4.3.1.15, 4.3.1.17, 4.3.1.19
   L-Serine → NH3 + Pyruvate  (cytosol)

8. L-Serine:pyruvate aminotransferase, EC 2.6.1.51
   Pyruvate + L-Serine ⇌ L-Alanine + Hydroxypyruvate  (cytosol)

9. L-Serine hydro-lyase (adding indoleglycerol-phosphate), EC 4.2.1.20
   L-Serine + Indoleglycerol phosphate → H2O + L-Tryptophan + Glyceraldehyde3-phosphate  (cytosol)

10. CDPdiacylglycerol:L-serine 3-O-phosphatidyltransferase, EC 2.7.8.8
   L-Serine + CDP-diacylglycerol → CMP + H+ + ps_BS  (cytosol)

11. S-aminomethyldihydrolipoylprotein:(6S)-tetrahydrofolate, EC 2.1.2.10
   Tetrahydrofolate + S-Aminomethyldihydrolipoylprotein ⇌ NH3 + 5-10-Methylenetetrahydrofolate + Dihydrolipolprotein  (cytosol)

12. dihydrolipoylprotein:NAD+ oxidoreductase, EC 1.8.1.4
   NAD + Dihydrolipolprotein ⇌ NADH + H+ + Lipoylprotein  (cytosol)

13. glycine:lipoylprotein oxidoreductase (decarboxylating and, EC 1.4.4.2
   Glycine + H+ + Lipoylprotein → CO2 + S-Aminomethyldihydrolipoylprotein  (cytosol)

14. ATP:L-aspartate 4-phosphotransferase, EC 2.7.2.4
   ATP + L-Aspartate + H+ ⇌ ADP + 4-Phospho-L-aspartate  (cytosol)

15. L-Aspartate-4-semialdehyde:NADP+ oxidoreductase (phosphorylating), EC 1.2.1.11
   NADP + Phosphate + L-Aspartate4-semialdehyde ⇌ NADPH + 4-Phospho-L-aspartate  (cytosol)

16. Sarcosine:oxygen oxidoreductase (demethylating), EC 1.5.3.1
   H2O + O2 + Sarcosine → H2O2 + Glycine + Formaldehyde  (cytosol)

17. L-Threonine:NAD+ oxidoreductase, EC 1.1.1.103
   NADH + H+ + L-2-Amino-acetoacetate → NAD + L-Threonine  (cytosol)

18. L-threonine ammonia-lyase, EC 4.3.1.19
   L-Threonine → NH3 + 2-Oxobutyrate  (cytosol)

19. 3-Phospho-D-glycerate:NAD+ 2-oxidoreductase, EC 1.1.1.95
   NADH + H+ + 3-Phosphonooxypyruvate → NAD + 3-Phosphoglycerate  (cytosol)

20. ATP:L-homoserine O-phosphotransferase, EC 2.7.1.39
   ATP + L-Homoserine → ADP + O-Phospho-L-homoserine  (cytosol)